Organism: Lactuca sativa
Source: MapMan bin assignment (PLAZA 5.0)

Genes assigned to this bin (1):
- Lsat_1_v5_gn_4_112460

MapMan bin: Chromatin organisation > post-translational histone modification > PRC1 bifunctional histone ubiquitination and methylation reader complex > core components > LHP1-regulatory component ELP1
Identifier: 12.3.6.1.5
Parent bin: Chromatin organisation > post-translational histone modification > PRC1 bifunctional histone ubiquitination and methylation reader complex > core components
